Path2Models BMID000000140883: Butanoate metabolism
Organism: Methanopyrus kandleri (strain AV19 / DSM 6324 / JCM 9639 / NBRC 100938)
6 reactions and 12 genes.
The model assigns no subsystems; reactions are grouped by the KEGG pathway of their KEGG reaction, so a group may be only a fragment of its pathway. Arrows are two-way because the pipeline did not curate directions.

1. acetyl-CoA:acetoacetyl-CoA C-acetyltransferase (thioester-hydrolysing, carboxymethyl-forming) (MNXR2982_i), EC 2.3.3.10, 4.1.3.5
   H(+) + CoA + (3S)-3-hydroxy-3-methylglutaryl-CoA(5-) <=> acetoacetyl-CoA(4-) + H2O + acetyl-CoA(4-)  (intracellular)
   Genes: MK_RS07380
   KEGG R01978

2. Acetyl-CoA:acetyl-CoA C-acetyltransferase (MNXR341_i), EC 2.3.1.16, 2.3.1.9
   CoA + acetoacetyl-CoA(4-) <=> 2 acetyl-CoA(4-)  (intracellular)
   Genes: MK_RS07375
   KEGG R00238

3. pyruvate:ferredoxin 2-oxidoreductase (CoA-acetylating) (MNXR56605_i), EC 1.2.7.-, 1.2.7.1
   H(+) + CO(2) + reduced ferredoxin + acetyl-CoA(4-) <=> CoA + oxidized ferredoxin + pyruvate  (intracellular)
   Genes: MK_RS00445 or porD or porA or porB or MK_RS04500
   KEGG R01196

4. pyruvate:pyruvate acetaldehydetransferase (decarboxylating) (MNXR392_i), EC 2.2.1.6, 4.1.3.18
   H(+) + 2 pyruvate <=> CO(2) + 2-acetyllactate  (intracellular)
   Genes: MK_RS02825 or ilvN or MK_RS06595
   KEGG R00006, R00226

5. Acetyl-CoA:formate C-acetyltransferase (MNXR4175_i), EC 1.97.1.4, 2.3.1.54
   CoA + pyruvate <=> acetyl-CoA(4-) + formate  (intracellular)
   Genes: MK_RS00445 or porD or porA or porB or MK_RS04500
   KEGG R00212

6. Succinate:ubiquinone oxidoreductase (MNXR35686_i), EC 1.3.5.1
   succinate(2-) + Ubiquinone <=> Ubiquinol + fumarate(2-)  (intracellular)
   Genes: tfrB or tfrA
   KEGG R02164